Organism: Ascidiaceihabitans donghaensis. Proteins placed by automatic annotation (unreviewed entries).

Sub-pathway: L-kynurenine from L-tryptophan
Step 1 of 2: tryptophan 2,3-dioxygenase (EC 1.13.11.11). Genes: kynA (ASD8599_01459, A0A2R8BCE3)
  L-tryptophan + O2 = N-formyl-L-kynurenine [RHEA:24536]

Pathway: L-tryptophan degradation via kynurenine pathway (amino-acid degradation) in Ascidiaceihabitans donghaensis.
